Clusters of the STRING functional association network
Organism: Mycoplasmopsis agalactiae PG2
Each line gives the genes, then the name.

gpsA, plsY, smc, plsX, rsuA, pgsA, cdsA, MAG_RS03645, spcB, scpA, plsC, engA, cmk, MAG_RS03705, MAG_RS03915 -> Phospholipid metabolic process, and Chromosome segregation
smc, spcB, scpA, engA, cmk, MAG_RS03705, MAG_RS03915 -> Mixed, incl. Chromosome segregation, and AAA domain
rpmG, rplK, rplA, rpmB, rpmF, rpsT, rpmG-2, rpsO, rplI, rpsB, tsf, rpsF, rpsR, efp, tufA, rplM, rpsI, rpmI, rplT, lepA, rplQ, rpoA, rpsK, rpsM, rplO, rpsE, rplR, rplF, rpsH, rpsN, rplE, rplX, rplN, rpsQ, rplP, rpsC, rplV, rpsS, rplB, rplW, rplC, rpsJ, rpmA, rplU, rpsD, fusA, rpsG, rpsL, rplL, rplJ, rpsP, rplS, smpB, rpmE, rpmH, rpmC, rpmJ -> Ribosome
gpsA, plsY, plsX, pgsA, cdsA, plsC -> Phospholipid metabolic process
MAG_RS01630, MAG_RS01640, mutM, rpsA, tsaE, tsaB, gcp, MAG_RS01690 -> Mixed, incl. tRNA threonylcarbamoyladenosine modification, and Glycosidase
MAG_RS00075, MAG_RS00080, MAG_RS00085, MAG_RS00090, MAG_RS00095, dgk, dgk-2, MAG_RS00590, ybeY, cdd, era, pepP, MAG_RS00620, MAG_RS00625, MAG_RS00630, pepF, gmk, MAG_RS01880, lon, MAG_RS01900, upp, pepO, MAG_RS01920, hpt, deoD, deoD-2, deoA, MAG_RS03000, MAG_RS03010, tmk, apt, tdk, pepA -> Mixed, incl. Pyrimidine metabolism, and Metallopeptidase activity
MAG_RS00075, MAG_RS00080, MAG_RS00085, MAG_RS00090, MAG_RS00095, dgk, dgk-2, cdd, gmk, MAG_RS01880, lon, MAG_RS01900, upp, pepO, MAG_RS01920, hpt, deoD, deoD-2, deoA, MAG_RS03010, tmk, apt, tdk -> Mixed, incl. Pyrimidine metabolism, and Purine nucleoside monophosphate metabolic process
MAG_RS00075, MAG_RS00080, MAG_RS00085, MAG_RS00090, MAG_RS00095, dgk, dgk-2, cdd, gmk, hpt, deoD, deoD-2, deoA, MAG_RS03010, tmk, apt, tdk -> Nucleoside metabolic process, and Nucleobase-containing compound kinase activity
dgk, dgk-2, cdd, gmk, hpt, deoD, deoD-2, deoA, MAG_RS03010, tmk, apt, tdk -> Nucleoside metabolic process, and Nucleobase-containing compound kinase activity
cdd, deoD, deoD-2, deoA, MAG_RS03010, tmk, tdk -> Pyrimidine metabolism
rplK, rplA, rpmB, rpmF, rpsT, rpsO, rplI, rpsB, rpsF, rpsR, efp, rplM, rpsI, rpmI, rplT, rplQ, rpoA, rpsK, rpsM, rplO, rpsE, rplR, rplF, rpsH, rpsN, rplE, rplX, rplN, rpsQ, rplP, rpsC, rplV, rpsS, rplB, rplW, rplC, rpsJ, rpmA, rplU, rpsD, fusA, rpsG, rpsL, rplL, rplJ, rpsP, rplS, rpmE, rpmH, rpmC, rpmJ -> Ribosome
MAG_RS00075, MAG_RS00080, MAG_RS00085, MAG_RS00090, MAG_RS00095 -> ABC transporter, permease, and Periplasmic binding protein-like I
rplK, rplA, rpmB, rpmF, rpsT, rpsO, rplI, rpsB, rpsF, rpsR, rplM, rpsI, rpmI, rplT, rplQ, rplO, rpsE, rplR, rplF, rpsH, rpsN, rplE, rplX, rplN, rpsQ, rplP, rpsC, rplV, rpsS, rplB, rplW, rplC, rpsJ, rpmA, rplU, fusA, rpsG, rpsL, rplL, rplJ, rpsP, rplS, rpmE, rpmH, rpmC, rpmJ -> Ribosome
lon, MAG_RS01900, upp, pepO, MAG_RS01920 -> Endopeptidase activity, and Pyrimidine nucleobase biosynthetic process
MAG_RS00590, ybeY, era, MAG_RS00620, MAG_RS00625, MAG_RS00630 -> Mixed, incl. Ribosome biogenesis, and Protein modification process
rplK, rplA, rpsO, rplI, rpsB, rpsF, rplM, rpsI, rplT, rplQ, rplO, rpsE, rplR, rplF, rpsH, rpsN, rplE, rplX, rplN, rpsQ, rplP, rpsC, rplV, rpsS, rplB, rplW, rplC, rpsJ, rpmA, rplU, fusA, rpsG, rpsL, rplL, rplJ, rpsP, rplS, rpmC, rpmJ -> Ribosome
rplK, rpsO, rplI, rpsB, rpsF, rpsI, rplQ, rplO, rpsE, rplR, rplF, rpsH, rpsN, rplE, rplX, rpsQ, rplP, rpsC, rplV, rpsS, rplB, rplW, rpsJ, fusA, rpsG, rpsL, rpsP, rpmC, rpmJ -> Structural constituent of ribosome
rmuC, MAG_RS01325, MAG_RS04285, MAG_RS01330, MAG_RS04290, MAG_RS01340, MAG_RS02110, MAG_RS02115, MAG_RS02120, ruvX, alaS, trmU, MAG_RS02145, MAG_RS04415, MAG_RS03170 -> Mixed, incl. YqgF/RNase H-like domain, and Spiralin
MAG_RS01340, MAG_RS02120, ruvX, alaS, trmU, MAG_RS04415 -> Mixed, incl. NAD synthase, and RNA 5-end processing
rplK, rplI, rpsB, rpsI, rplQ, rplO, rpsE, rplR, rplF, rpsH, rplE, rplX, rpsQ, rplP, rpsC, rplV, rpsS, rplB, rplW, rpsJ, fusA, rpmC, rpmJ -> Structural constituent of ribosome
rplK, rplI, rpsB, rpsI, rplO, rplF, rpsH, rplP, rplV, rpsS, rplB, rplW -> Ribosomal subunit, and rRNA-binding
rmuC, MAG_RS01325, MAG_RS04285, MAG_RS01330, MAG_RS04290 -> Serine hydrolase activity, and BspA type Leucine rich repeat region
rnpA, rnhB, gidB, MAG_RS00945, MAG_RS04710, MAG_RS03395, MAG_RS03400, MAG_RS03405, rnhB-2, MAG_RS03420, chrA, chrA-2, trmB, MAG_RS03445, MAG_RS03450 -> Mixed, incl. Endoribonuclease activity, producing 5-phosphomonoesters, and Chromate transport
rnhB, MAG_RS03395, MAG_RS03400, MAG_RS03405, rnhB-2, MAG_RS03420, chrA, chrA-2, trmB, MAG_RS03445 -> Mixed, incl. Ribonuclease HII, and Chromate transport
MAG_RS03420, chrA, chrA-2, trmB, MAG_RS03445 -> Chromate transport, and RNA (guanine-N7)-methylation
rnpA, gidB, MAG_RS00945, MAG_RS04710, MAG_RS03450 -> Mixed, incl. RNA 5-end processing, and rRNA base methylation
MAG_RS02545, MAG_RS00535, potA, potB, potC, MAG_RS00660, MAG_RS00670, thiI, MAG_RS00690, MAG_RS00695, MAG_RS00985, MAG_RS00990, MAG_RS00995, hit, MAG_RS01005, lsp, MAG_RS01155, MAG_RS01295, MAG_RS01335, MAG_RS01700, MAG_RS01705, MAG_RS01810, MAG_RS02160, MAG_RS02220, MAG_RS02290, MAG_RS02370, MAG_RS02375, nusB, MAG_RS02415, MAG_RS02435, licA, MAG_RS02455, MAG_RS02550, MAG_RS02555, MAG_RS02560, MAG_RS02565, MAG_RS02570, MAG_RS02575, MAG_RS02580, MAG5480, MAG5490, MAG_RS02820, mnuA, milA, MAG_RS03155, MAG_RS03165, MAG_RS03640, acpS -> Mixed, incl. Integral component of membrane, and Signal
MAG_RS02545, MAG_RS00535, potA, potB, potC, MAG_RS00660, MAG_RS00670, thiI, MAG_RS00690, MAG_RS00695, lsp, MAG_RS01335, MAG_RS01700, MAG_RS01705, MAG_RS01810, MAG_RS02160, MAG_RS02220, MAG_RS02290, MAG_RS02370, MAG_RS02375, nusB, MAG_RS02435, licA, MAG_RS02455, MAG_RS02550, MAG_RS02555, MAG_RS02560, MAG_RS02565, MAG_RS02570, MAG_RS02575, MAG_RS02580, mnuA, milA, MAG_RS03155, MAG_RS03165, MAG_RS03640, acpS -> Mixed, incl. Plasma membrane, and Bacterial surface protein 26-residue repeat
MAG_RS02545, MAG_RS00535, MAG_RS00690, MAG_RS00695, lsp, MAG_RS01335, MAG_RS01700, MAG_RS01705, MAG_RS01810, MAG_RS02160, MAG_RS02220, MAG_RS02290, MAG_RS02370, MAG_RS02375, nusB, MAG_RS02435, licA, MAG_RS02455, MAG_RS02550, MAG_RS02555, MAG_RS02560, MAG_RS02565, MAG_RS02570, MAG_RS02575, MAG_RS02580, mnuA, milA, MAG_RS03155, MAG_RS03165, MAG_RS03640, acpS -> Mixed, incl. Bacterial surface protein 26-residue repeat, and Plasma membrane
MAG_RS00535, MAG_RS00690, MAG_RS00695, lsp, MAG_RS01335, MAG_RS01700, MAG_RS01705, MAG_RS01810, MAG_RS02160, MAG_RS02220, MAG_RS02290, MAG_RS02370, MAG_RS02375, nusB, MAG_RS02435, licA, MAG_RS02455, mnuA, milA, MAG_RS03155, MAG_RS03165, MAG_RS03640, acpS -> Mixed, incl. Bacterial surface protein 26-residue repeat, and Phosphotransferase enzyme family
lsp, MAG_RS02220, MAG_RS02370, MAG_RS02375, nusB, MAG_RS02435, licA, MAG_RS03165, MAG_RS03640, acpS -> Mixed, incl. Helicase activity, and Phosphotransferase enzyme family
lsp, MAG_RS02220, MAG_RS03165, MAG_RS03640, acpS -> Mixed, incl. Phosphotransferase activity, for other substituted phosphate groups, and Domain of unknown function DUF2179
MAG_RS00535, MAG_RS00695, MAG_RS01335, MAG_RS01810, milA, MAG_RS03155 -> Mixed, incl. BspA type Leucine rich repeat region, and Chromosome condensation
MAG_RS02550, MAG_RS02555, MAG_RS02560, MAG_RS02565, MAG_RS02570 -> Mixed, incl. TOBE domain, and SNase-like, OB-fold superfamily
potA, potB, potC, MAG_RS00660, MAG_RS00670, thiI -> Polyamine binding, and ABC-type polyamine transporter activity
MAG_RS00985, MAG_RS00990, MAG_RS00995, hit, MAG_RS01005 -> Signal, and Nucleotide metabolic process
nadD, coaD, MAG_RS01425, MAG_RS02965, MAG_RS02975, MAG5840, MAG_RS02985, gtsA-2, MAG_RS03330, MAG_RS03335, MAG_RS03340, nadE, MAG_RS03350, lip-6, rlmD, dnaI, MAG_RS03370, coaE, MAG_RS03380, MAG_RS03390, MAG_RS03770 -> Mixed, incl. NAD biosynthetic process, and Coenzyme A metabolic process
nadD, coaD, MAG_RS02985, gtsA-2, MAG_RS03330, MAG_RS03335, MAG_RS03340, nadE, MAG_RS03350, lip-6, rlmD, dnaI, MAG_RS03370, coaE, MAG_RS03380, MAG_RS03390 -> Mixed, incl. NAD biosynthetic process, and Coenzyme A metabolic process
gtsA-2, MAG_RS03330, MAG_RS03335, MAG_RS03340, MAG_RS03350, lip-6, rlmD, dnaI, MAG_RS03370, MAG_RS03380, MAG_RS03390 -> Mixed, incl. S-adenosyl-L-methionine-dependent methyltransferase superfamily, and Adaptive Immune System
MAG_RS03350, lip-6, rlmD, dnaI, MAG_RS03370, MAG_RS03380 -> Mixed, incl. Primosome complex, and Alpha/beta hydrolase family
